# Redox homeostasis > glutathione-based redox regulation > glutathione S-transferase activities > class TCHQD glutathione S-transferase

Organism: Arabidopsis thaliana
Source: MapMan bin assignment (MapMan store resource 532)

Genes assigned to this bin (1):
- AT1G77290 (Glutathione S-transferase family protein)

Identifier: 10.3.3.6
Parent bin: Redox homeostasis > glutathione-based redox regulation > glutathione S-transferase activities
